[NiFe] hydrogenase maturation in Thioflexithrix psekupsensis

Class: Protein modification. Proteins placed by automatic annotation (unreviewed entries).

Member. Genes: TPSD3_14645 (A0A251X5G2)
  C-terminal L-cysteinyl-[HypE protein] + carbamoyl phosphate + ATP + H2O = C-terminal S-carboxamide-L-cysteinyl-[HypE protein] + AMP + phosphate + diphosphate + H(+) [RHEA:55636]
